AMP biosynthesis via salvage pathway in Bordetella genomosp. 13

Class: Purine metabolism. Proteins placed by automatic annotation (unreviewed entries).

Sub-pathway: AMP from ADP
Step 1 of 1: adenylate kinase (EC 2.7.4.3). Genes: adk (CAL15_14700, A0A1W6ZDS0)
  AMP + ATP = 2 ADP [RHEA:12973]

Sub-pathway: AMP from adenine
Step 1 of 1: adenine phosphoribosyltransferase (EC 2.4.2.7). Genes: apt (CAL15_02550, A0A1W6ZJ02)
  AMP + diphosphate = 5-phospho-alpha-D-ribose 1-diphosphate + adenine [RHEA:16609]
